# AALP_AA8G018500 targets (part 2 of 3)

Organism: Arabis alpina
Source: PlantRegMap
Method: promoter scan with the factor's binding motif, no further support

Genes with the motif in their promoter, continued:
AALP_AA4G050600, AALP_AA4G052700, AALP_AA4G053100, AALP_AA4G053400, AALP_AA4G053700, AALP_AA4G054200, AALP_AA4G055000, AALP_AA4G055500, AALP_AA4G055600, AALP_AA4G058000, AALP_AA4G058900, AALP_AA4G059700, AALP_AA4G060700, AALP_AA4G061800, AALP_AA4G062500, AALP_AA4G063300, AALP_AA4G064300, AALP_AA4G065400, AALP_AA4G065900, AALP_AA4G066000, AALP_AA4G066300, AALP_AA4G066500, AALP_AA4G066900, AALP_AA4G067300, AALP_AA4G071100,
AALP_AA4G071300, AALP_AA4G074700, AALP_AA4G075200, AALP_AA4G076500, AALP_AA4G076600, AALP_AA4G077900, AALP_AA4G078100, AALP_AA4G079300, AALP_AA4G079700, AALP_AA4G079900, AALP_AA4G080400, AALP_AA4G080500, AALP_AA4G081300, AALP_AA4G081400, AALP_AA4G082300, AALP_AA4G083000, AALP_AA4G083300, AALP_AA4G083900, AALP_AA4G085600, AALP_AA4G086800, AALP_AA4G087000, AALP_AA4G087300, AALP_AA4G087800, AALP_AA4G087900, AALP_AA4G088400,
AALP_AA4G090300, AALP_AA4G091600, AALP_AA4G091700, AALP_AA4G092300, AALP_AA4G093700, AALP_AA4G095100, AALP_AA4G095800, AALP_AA4G096400, AALP_AA4G096600, AALP_AA4G096800, AALP_AA4G096900, AALP_AA4G097400, AALP_AA4G097500, AALP_AA4G098400, AALP_AA4G099500, AALP_AA4G099600, AALP_AA4G099800, AALP_AA4G101100, AALP_AA4G102500, AALP_AA4G104500, AALP_AA4G104900, AALP_AA4G105600, AALP_AA4G105700, AALP_AA4G106000, AALP_AA4G106600,
AALP_AA4G109000, AALP_AA4G109200, AALP_AA4G109500, AALP_AA4G109600, AALP_AA4G110000, AALP_AA4G110300, AALP_AA4G110600, AALP_AA4G110900, AALP_AA4G115100, AALP_AA4G116900, AALP_AA4G117700, AALP_AA4G117800, AALP_AA4G118500, AALP_AA4G118700, AALP_AA4G119700, AALP_AA4G120400, AALP_AA4G120500, AALP_AA4G120600, AALP_AA4G120800, AALP_AA4G122400, AALP_AA4G122700, AALP_AA4G123000, AALP_AA4G123600, AALP_AA4G124400, AALP_AA4G124700,
AALP_AA4G125800, AALP_AA4G126400, AALP_AA4G127400, AALP_AA4G127500, AALP_AA4G128600, AALP_AA4G129800, AALP_AA4G130400, AALP_AA4G130600, AALP_AA4G131000, AALP_AA4G132400, AALP_AA4G133300, AALP_AA4G133600, AALP_AA4G134100, AALP_AA4G134700, AALP_AA4G135500, AALP_AA4G135600, AALP_AA4G136400, AALP_AA4G137800, AALP_AA4G138400, AALP_AA4G138700, AALP_AA4G139300, AALP_AA4G139500, AALP_AA4G140100, AALP_AA4G140800, AALP_AA4G140900,
AALP_AA4G142400, AALP_AA4G144200, AALP_AA4G144300, AALP_AA4G144600, AALP_AA4G146700, AALP_AA4G147500, AALP_AA4G149300, AALP_AA4G149500, AALP_AA4G150800, AALP_AA4G151000, AALP_AA4G152600, AALP_AA4G153200, AALP_AA4G153300, AALP_AA4G155300, AALP_AA4G156000, AALP_AA4G156800, AALP_AA4G157200, AALP_AA4G157500, AALP_AA4G157600, AALP_AA4G158600, AALP_AA4G158800, AALP_AA4G159200, AALP_AA4G159700, AALP_AA4G160800, AALP_AA4G161600,
AALP_AA4G162500, AALP_AA4G163900, AALP_AA4G164000, AALP_AA4G164100, AALP_AA4G164200, AALP_AA4G166000, AALP_AA4G166600, AALP_AA4G167000, AALP_AA4G167300, AALP_AA4G168200, AALP_AA4G168300, AALP_AA4G168400, AALP_AA4G169200, AALP_AA4G169400, AALP_AA4G169600, AALP_AA4G170000, AALP_AA4G170200, AALP_AA4G170500, AALP_AA4G172200, AALP_AA4G172300, AALP_AA4G173000, AALP_AA4G173100, AALP_AA4G174700, AALP_AA4G175500, AALP_AA4G175900,
AALP_AA4G178100, AALP_AA4G179700, AALP_AA4G180300, AALP_AA4G180800, AALP_AA4G181000, AALP_AA4G182300, AALP_AA4G182900, AALP_AA4G183200, AALP_AA4G183500, AALP_AA4G183800, AALP_AA4G185800, AALP_AA4G186400, AALP_AA4G187100, AALP_AA4G187300, AALP_AA4G187500, AALP_AA4G187600, AALP_AA4G187700, AALP_AA4G188000, AALP_AA4G188900, AALP_AA4G189500, AALP_AA4G190100, AALP_AA4G191200, AALP_AA4G191900, AALP_AA4G195200, AALP_AA4G195600,
AALP_AA4G197000, AALP_AA4G197200, AALP_AA4G198200, AALP_AA4G199100, AALP_AA4G201000, AALP_AA4G202100, AALP_AA4G203400, AALP_AA4G204000, AALP_AA4G204200, AALP_AA4G204800, AALP_AA4G205900, AALP_AA4G206300, AALP_AA4G206500, AALP_AA4G207000, AALP_AA4G207100, AALP_AA4G207900, AALP_AA4G208500, AALP_AA4G209100, AALP_AA4G209200, AALP_AA4G209300, AALP_AA4G209700, AALP_AA4G209900, AALP_AA4G210400, AALP_AA4G211100, AALP_AA4G211900,
AALP_AA4G212100, AALP_AA4G212300, AALP_AA4G212500, AALP_AA4G212600, AALP_AA4G213300, AALP_AA4G214800, AALP_AA4G215600, AALP_AA4G216700, AALP_AA4G219300, AALP_AA4G221200, AALP_AA4G221500, AALP_AA4G222400, AALP_AA4G223500, AALP_AA4G223900, AALP_AA4G226100, AALP_AA4G226500, AALP_AA4G227400, AALP_AA4G228300, AALP_AA4G228700, AALP_AA4G230600, AALP_AA4G231200, AALP_AA4G231300, AALP_AA4G232200, AALP_AA4G233800, AALP_AA4G235600,
AALP_AA4G235800, AALP_AA4G236900, AALP_AA4G237800, AALP_AA4G238300, AALP_AA4G238400, AALP_AA4G239100, AALP_AA4G239200, AALP_AA4G240000, AALP_AA4G240400, AALP_AA4G241000, AALP_AA4G243800, AALP_AA4G244100, AALP_AA4G244900, AALP_AA4G246100, AALP_AA4G247200, AALP_AA4G249300, AALP_AA4G249700, AALP_AA4G250300, AALP_AA4G252000, AALP_AA4G252200, AALP_AA4G252600, AALP_AA4G254700, AALP_AA4G255600, AALP_AA4G255800, AALP_AA4G255900,
AALP_AA4G256600, AALP_AA4G257400, AALP_AA4G257500, AALP_AA4G257600, AALP_AA4G259100, AALP_AA4G259400, AALP_AA4G259500, AALP_AA4G261600, AALP_AA4G261700, AALP_AA4G262700, AALP_AA4G263500, AALP_AA4G264300, AALP_AA4G264400, AALP_AA4G265200, AALP_AA4G266400, AALP_AA4G267400, AALP_AA4G268200, AALP_AA4G268700, AALP_AA4G268900, AALP_AA4G270100, AALP_AA4G270600, AALP_AA4G270900, AALP_AA4G271600, AALP_AA4G271700, AALP_AA5G000300,
AALP_AA5G000500, AALP_AA5G001100, AALP_AA5G001400, AALP_AA5G001600, AALP_AA5G002000, AALP_AA5G002600, AALP_AA5G004900, AALP_AA5G005300, AALP_AA5G006400, AALP_AA5G006600, AALP_AA5G006900, AALP_AA5G007800, AALP_AA5G008100, AALP_AA5G008800, AALP_AA5G009200, AALP_AA5G009800, AALP_AA5G010500, AALP_AA5G011500, AALP_AA5G011600, AALP_AA5G011700, AALP_AA5G012500, AALP_AA5G014000, AALP_AA5G015500, AALP_AA5G016800, AALP_AA5G017700,
AALP_AA5G018100, AALP_AA5G019400, AALP_AA5G020200, AALP_AA5G020300, AALP_AA5G022900, AALP_AA5G023100, AALP_AA5G024300, AALP_AA5G024400, AALP_AA5G025400, AALP_AA5G025500, AALP_AA5G025600, AALP_AA5G027200, AALP_AA5G027400, AALP_AA5G027500, AALP_AA5G028100, AALP_AA5G029200, AALP_AA5G029500, AALP_AA5G030000, AALP_AA5G031200, AALP_AA5G031800, AALP_AA5G033900, AALP_AA5G034000, AALP_AA5G034800, AALP_AA5G035300, AALP_AA5G036000,
AALP_AA5G036600, AALP_AA5G036700, AALP_AA5G037200, AALP_AA5G037400, AALP_AA5G038800, AALP_AA5G040100, AALP_AA5G040300, AALP_AA5G040700, AALP_AA5G040900, AALP_AA5G041200, AALP_AA5G041300, AALP_AA5G042200, AALP_AA5G042300, AALP_AA5G043600, AALP_AA5G043900, AALP_AA5G044100, AALP_AA5G044800, AALP_AA5G046800, AALP_AA5G047200, AALP_AA5G047300, AALP_AA5G048600, AALP_AA5G048800, AALP_AA5G049100, AALP_AA5G049900, AALP_AA5G050000,
AALP_AA5G050700, AALP_AA5G052000, AALP_AA5G052100, AALP_AA5G052500, AALP_AA5G052900, AALP_AA5G053200, AALP_AA5G054800, AALP_AA5G056100, AALP_AA5G056200, AALP_AA5G056400, AALP_AA5G056500, AALP_AA5G056600, AALP_AA5G057100, AALP_AA5G057300, AALP_AA5G057400, AALP_AA5G058000, AALP_AA5G058300, AALP_AA5G058800, AALP_AA5G060800, AALP_AA5G061100, AALP_AA5G062900, AALP_AA5G063800, AALP_AA5G064600, AALP_AA5G064900, AALP_AA5G066900,
AALP_AA5G067200, AALP_AA5G068000, AALP_AA5G068600, AALP_AA5G068800, AALP_AA5G068900, AALP_AA5G069400, AALP_AA5G069600, AALP_AA5G069900, AALP_AA5G070100, AALP_AA5G070400, AALP_AA5G071100, AALP_AA5G071500, AALP_AA5G071900, AALP_AA5G072300, AALP_AA5G072400, AALP_AA5G073800, AALP_AA5G075800, AALP_AA5G076300, AALP_AA5G076800, AALP_AA5G077000, AALP_AA5G077700, AALP_AA5G078500, AALP_AA5G078700, AALP_AA5G078800, AALP_AA5G078900,
AALP_AA5G079200, AALP_AA5G079800, AALP_AA5G080600, AALP_AA5G081000, AALP_AA5G081800, AALP_AA5G082500, AALP_AA5G085100, AALP_AA5G085800, AALP_AA5G086000, AALP_AA5G087100, AALP_AA5G087600, AALP_AA5G087700, AALP_AA5G087900, AALP_AA5G088600, AALP_AA5G088700, AALP_AA5G089700, AALP_AA5G091600, AALP_AA5G092000, AALP_AA5G093400, AALP_AA5G094700, AALP_AA5G095500, AALP_AA5G096000, AALP_AA5G097000, AALP_AA5G097600, AALP_AA5G098400,
AALP_AA5G099400, AALP_AA5G099600, AALP_AA5G099800, AALP_AA5G100000, AALP_AA5G100600, AALP_AA5G102200, AALP_AA5G104400, AALP_AA5G104500, AALP_AA5G105300, AALP_AA5G105500, AALP_AA5G105800, AALP_AA5G106300, AALP_AA5G106700, AALP_AA5G106900, AALP_AA5G107500, AALP_AA5G108200, AALP_AA5G108300, AALP_AA5G109000, AALP_AA5G109100, AALP_AA5G109300, AALP_AA5G110400, AALP_AA5G110900, AALP_AA5G111100, AALP_AA5G111600, AALP_AA5G111700,
AALP_AA5G111800, AALP_AA5G111900, AALP_AA5G115000, AALP_AA5G115500, AALP_AA5G115600, AALP_AA5G117600, AALP_AA5G118100, AALP_AA5G120400, AALP_AA5G120500, AALP_AA5G121500, AALP_AA5G122100, AALP_AA5G122500, AALP_AA5G122600, AALP_AA5G122800, AALP_AA5G123400, AALP_AA5G124400, AALP_AA5G125700, AALP_AA5G126300, AALP_AA5G127300, AALP_AA5G129100, AALP_AA5G129300, AALP_AA5G131100, AALP_AA5G131800, AALP_AA5G132300, AALP_AA5G132400,
AALP_AA5G132700, AALP_AA5G132900, AALP_AA5G133300, AALP_AA5G134100, AALP_AA5G134200, AALP_AA5G134400, AALP_AA5G135300, AALP_AA5G137300, AALP_AA5G137400, AALP_AA5G138400, AALP_AA5G138500, AALP_AA5G138700, AALP_AA5G139700, AALP_AA5G141100, AALP_AA5G141300, AALP_AA5G141700, AALP_AA5G142400, AALP_AA5G144100, AALP_AA5G144500, AALP_AA5G144800, AALP_AA5G145500, AALP_AA5G145600, AALP_AA5G145800, AALP_AA5G146800, AALP_AA5G147800,
AALP_AA5G148200, AALP_AA5G148900, AALP_AA5G150200, AALP_AA5G151100, AALP_AA5G151400, AALP_AA5G152600, AALP_AA5G153000, AALP_AA5G153100, AALP_AA5G153500, AALP_AA5G154600, AALP_AA5G154900, AALP_AA5G155800, AALP_AA5G158400, AALP_AA5G158900, AALP_AA5G159400, AALP_AA5G160000, AALP_AA5G160100, AALP_AA5G160200, AALP_AA5G161600, AALP_AA5G161800, AALP_AA5G162500, AALP_AA5G162600, AALP_AA5G162700, AALP_AA5G163200, AALP_AA5G163500,
AALP_AA5G164300, AALP_AA5G164400, AALP_AA5G165300, AALP_AA5G166400, AALP_AA5G167300, AALP_AA5G167400, AALP_AA5G167800, AALP_AA5G167900, AALP_AA5G168000, AALP_AA5G168200, AALP_AA5G168500, AALP_AA5G169200, AALP_AA5G169800, AALP_AA5G170000, AALP_AA5G170200, AALP_AA5G170300, AALP_AA5G170500, AALP_AA5G171900, AALP_AA5G172100, AALP_AA5G172200, AALP_AA5G173200, AALP_AA5G173300, AALP_AA5G173700, AALP_AA5G174200, AALP_AA5G174600,
AALP_AA5G175000, AALP_AA5G176000, AALP_AA5G176400, AALP_AA5G176600, AALP_AA5G176700, AALP_AA5G179000, AALP_AA5G181100, AALP_AA5G181200, AALP_AA5G183000, AALP_AA5G183300, AALP_AA5G183900, AALP_AA5G184400, AALP_AA5G186500, AALP_AA5G186700, AALP_AA5G187000, AALP_AA5G187200, AALP_AA5G188200, AALP_AA5G188900, AALP_AA5G189400, AALP_AA5G190400, AALP_AA5G192700, AALP_AA5G192900, AALP_AA5G193800, AALP_AA5G195100, AALP_AA5G195500,
AALP_AA5G196100, AALP_AA5G197300, AALP_AA5G198200, AALP_AA5G199200, AALP_AA5G199300, AALP_AA5G199700, AALP_AA5G199800, AALP_AA5G200800, AALP_AA5G201600, AALP_AA5G203000, AALP_AA5G207800, AALP_AA5G208200, AALP_AA5G209500, AALP_AA5G210000, AALP_AA5G210500, AALP_AA5G211300, AALP_AA5G211400, AALP_AA5G211800, AALP_AA5G212200, AALP_AA5G212300, AALP_AA5G213800, AALP_AA5G214400, AALP_AA5G214500, AALP_AA5G214600, AALP_AA5G217800,
AALP_AA5G218300, AALP_AA5G218500, AALP_AA5G218600, AALP_AA5G218700, AALP_AA5G219700, AALP_AA5G220100, AALP_AA5G220300, AALP_AA5G221300, AALP_AA5G221600, AALP_AA5G222600, AALP_AA5G223900, AALP_AA5G224700, AALP_AA5G224800, AALP_AA5G225200, AALP_AA5G226800, AALP_AA5G227600, AALP_AA5G228700, AALP_AA5G228800, AALP_AA5G229900, AALP_AA5G231300, AALP_AA5G232800, AALP_AA5G234000, AALP_AA5G234300, AALP_AA5G235900, AALP_AA5G236500,
AALP_AA5G237200, AALP_AA5G238800, AALP_AA5G240500, AALP_AA5G240600, AALP_AA5G241300, AALP_AA5G243100, AALP_AA5G243400, AALP_AA5G243900, AALP_AA5G244900, AALP_AA5G247400, AALP_AA5G249800, AALP_AA5G249900, AALP_AA5G250000, AALP_AA5G250200, AALP_AA5G250500, AALP_AA5G251100, AALP_AA5G251700, AALP_AA5G252600, AALP_AA5G254300, AALP_AA5G255200, AALP_AA5G255600, AALP_AA5G256700, AALP_AA5G259000, AALP_AA5G259200, AALP_AA5G259500,
AALP_AA5G260500, AALP_AA5G261300, AALP_AA5G261700, AALP_AA5G262700, AALP_AA5G263100, AALP_AA5G264000, AALP_AA5G266200, AALP_AA5G267300, AALP_AA5G268200, AALP_AA5G270800, AALP_AA5G273000, AALP_AA5G273300, AALP_AA5G274300, AALP_AA5G274400, AALP_AA5G274500, AALP_AA5G274700, AALP_AA5G275800, AALP_AA5G276100, AALP_AA5G276300, AALP_AA5G277200, AALP_AA5G277900, AALP_AA5G278900, AALP_AA5G279500, AALP_AA5G280000, AALP_AA5G281500,
AALP_AA5G285000, AALP_AA5G285100, AALP_AA5G285400, AALP_AA5G286100, AALP_AA5G286800, AALP_AA5G287300, AALP_AA5G287600, AALP_AA5G287800, AALP_AA5G288300, AALP_AA5G288700, AALP_AA5G291400, AALP_AA5G293700, AALP_AA6G001300, AALP_AA6G001700, AALP_AA6G003400, AALP_AA6G004700, AALP_AA6G006600, AALP_AA6G007400, AALP_AA6G008100, AALP_AA6G008200, AALP_AA6G008500, AALP_AA6G008900, AALP_AA6G009400, AALP_AA6G010200, AALP_AA6G010500,
AALP_AA6G011000, AALP_AA6G011300, AALP_AA6G011400, AALP_AA6G012500, AALP_AA6G012600, AALP_AA6G012800, AALP_AA6G013300, AALP_AA6G013900, AALP_AA6G014300, AALP_AA6G014700, AALP_AA6G014800, AALP_AA6G015200, AALP_AA6G016300, AALP_AA6G019100, AALP_AA6G020400, AALP_AA6G020500, AALP_AA6G021700, AALP_AA6G022900, AALP_AA6G023000, AALP_AA6G023300, AALP_AA6G023400, AALP_AA6G024100, AALP_AA6G024200, AALP_AA6G024500, AALP_AA6G025000,
AALP_AA6G025300, AALP_AA6G025900, AALP_AA6G026200, AALP_AA6G026600, AALP_AA6G026800, AALP_AA6G026900, AALP_AA6G027500, AALP_AA6G027900, AALP_AA6G028200, AALP_AA6G030400, AALP_AA6G030700, AALP_AA6G032100, AALP_AA6G032500, AALP_AA6G032800, AALP_AA6G034300, AALP_AA6G034400, AALP_AA6G035600, AALP_AA6G036600, AALP_AA6G037200, AALP_AA6G038200, AALP_AA6G039600, AALP_AA6G041800, AALP_AA6G042000, AALP_AA6G044000, AALP_AA6G045200,
AALP_AA6G045300, AALP_AA6G045900, AALP_AA6G046500, AALP_AA6G047800, AALP_AA6G050400, AALP_AA6G052900, AALP_AA6G053200, AALP_AA6G054000, AALP_AA6G055000, AALP_AA6G055700, AALP_AA6G057100, AALP_AA6G058400, AALP_AA6G058900, AALP_AA6G059400, AALP_AA6G059600, AALP_AA6G061300, AALP_AA6G061600, AALP_AA6G062800, AALP_AA6G063100, AALP_AA6G063600, AALP_AA6G063700, AALP_AA6G063900, AALP_AA6G064600, AALP_AA6G065700, AALP_AA6G065800,
AALP_AA6G067200, AALP_AA6G067300, AALP_AA6G067900, AALP_AA6G068400, AALP_AA6G071700, AALP_AA6G072300, AALP_AA6G072400, AALP_AA6G075900, AALP_AA6G076600, AALP_AA6G076700, AALP_AA6G079100, AALP_AA6G079600, AALP_AA6G080200, AALP_AA6G080800, AALP_AA6G081600, AALP_AA6G082500, AALP_AA6G082600, AALP_AA6G082800, AALP_AA6G083300, AALP_AA6G083900, AALP_AA6G084700, AALP_AA6G085200, AALP_AA6G085900, AALP_AA6G088200, AALP_AA6G088600,
AALP_AA6G088900, AALP_AA6G089400, AALP_AA6G089900, AALP_AA6G090000, AALP_AA6G090300, AALP_AA6G091400, AALP_AA6G091500, AALP_AA6G092600, AALP_AA6G092900, AALP_AA6G093800, AALP_AA6G094000, AALP_AA6G094400, AALP_AA6G094700, AALP_AA6G096200, AALP_AA6G096400, AALP_AA6G096900, AALP_AA6G097000, AALP_AA6G097700, AALP_AA6G097900, AALP_AA6G098300, AALP_AA6G100900, AALP_AA6G101100, AALP_AA6G101600, AALP_AA6G102100, AALP_AA6G102800,
AALP_AA6G102900, AALP_AA6G103700, AALP_AA6G104400, AALP_AA6G104500, AALP_AA6G104600, AALP_AA6G104700, AALP_AA6G104800, AALP_AA6G105800, AALP_AA6G107800, AALP_AA6G108900, AALP_AA6G109000, AALP_AA6G109100, AALP_AA6G109600, AALP_AA6G109700, AALP_AA6G110000, AALP_AA6G110400, AALP_AA6G110900, AALP_AA6G111100, AALP_AA6G112200, AALP_AA6G112300, AALP_AA6G113000, AALP_AA6G114100, AALP_AA6G114900, AALP_AA6G116500, AALP_AA6G118100,
AALP_AA6G119200, AALP_AA6G119400, AALP_AA6G119500, AALP_AA6G120300, AALP_AA6G120500, AALP_AA6G122600, AALP_AA6G124300, AALP_AA6G125000, AALP_AA6G125100, AALP_AA6G125200, AALP_AA6G126600, AALP_AA6G127200, AALP_AA6G127500, AALP_AA6G128100, AALP_AA6G130400, AALP_AA6G130500, AALP_AA6G133600, AALP_AA6G135300, AALP_AA6G135900, AALP_AA6G136200, AALP_AA6G137600, AALP_AA6G138300, AALP_AA6G141800, AALP_AA6G142800, AALP_AA6G143500,
AALP_AA6G144300, AALP_AA6G144600, AALP_AA6G144700, AALP_AA6G144800, AALP_AA6G146000, AALP_AA6G146500, AALP_AA6G147200, AALP_AA6G148400, AALP_AA6G148600, AALP_AA6G148800, AALP_AA6G148900, AALP_AA6G149000, AALP_AA6G149100, AALP_AA6G149300, AALP_AA6G150000, AALP_AA6G150900, AALP_AA6G151800, AALP_AA6G152600, AALP_AA6G153100, AALP_AA6G153200, AALP_AA6G154100, AALP_AA6G154800, AALP_AA6G154900, AALP_AA6G155900, AALP_AA6G157200,
AALP_AA6G157300, AALP_AA6G158800, AALP_AA6G159300, AALP_AA6G160000, AALP_AA6G162700, AALP_AA6G162800, AALP_AA6G163500, AALP_AA6G167200, AALP_AA6G168200, AALP_AA6G168400, AALP_AA6G168600, AALP_AA6G170300, AALP_AA6G170400, AALP_AA6G170900, AALP_AA6G171000, AALP_AA6G171300, AALP_AA6G171500, AALP_AA6G172100, AALP_AA6G173100, AALP_AA6G173500, AALP_AA6G175100, AALP_AA6G176800, AALP_AA6G177400, AALP_AA6G179200, AALP_AA6G179400,
AALP_AA6G179600, AALP_AA6G181000, AALP_AA6G181300, AALP_AA6G181600, AALP_AA6G181900, AALP_AA6G182900, AALP_AA6G183200, AALP_AA6G183500, AALP_AA6G185500, AALP_AA6G185600, AALP_AA6G186700, AALP_AA6G187500, AALP_AA6G187800, AALP_AA6G188000, AALP_AA6G188100, AALP_AA6G189300, AALP_AA6G189600, AALP_AA6G189900, AALP_AA6G190000, AALP_AA6G190900, AALP_AA6G191400, AALP_AA6G192200, AALP_AA6G192600, AALP_AA6G192800, AALP_AA6G193000,
AALP_AA6G193700, AALP_AA6G193800, AALP_AA6G194600, AALP_AA6G195700, AALP_AA6G196200, AALP_AA6G196500, AALP_AA6G196600, AALP_AA6G198700, AALP_AA6G199200, AALP_AA6G200000, AALP_AA6G201600, AALP_AA6G203300, AALP_AA6G204400, AALP_AA6G204500, AALP_AA6G204700, AALP_AA6G206100, AALP_AA6G206200, AALP_AA6G207600, AALP_AA6G208300, AALP_AA6G210300, AALP_AA6G210700, AALP_AA6G211100, AALP_AA6G211800, AALP_AA6G212000, AALP_AA6G213200,
AALP_AA6G214400, AALP_AA6G214600, AALP_AA6G214700, AALP_AA6G214800, AALP_AA6G215500, AALP_AA6G216000, AALP_AA6G217400, AALP_AA6G218300, AALP_AA6G218900, AALP_AA6G220900, AALP_AA6G222300, AALP_AA6G223400, AALP_AA6G224200, AALP_AA6G224400, AALP_AA6G224600, AALP_AA6G225000, AALP_AA6G225100, AALP_AA6G225700, AALP_AA6G225900, AALP_AA6G227000, AALP_AA6G227700, AALP_AA6G229200, AALP_AA6G229500, AALP_AA6G229900, AALP_AA6G231100,
AALP_AA6G231700, AALP_AA6G232300, AALP_AA6G234700, AALP_AA6G235100, AALP_AA6G236300, AALP_AA6G236500, AALP_AA6G237000, AALP_AA6G237500, AALP_AA6G238000, AALP_AA6G238700, AALP_AA6G239000, AALP_AA6G240100, AALP_AA6G241000, AALP_AA6G241300, AALP_AA6G241400, AALP_AA6G241500, AALP_AA6G241600, AALP_AA6G241800, AALP_AA6G242700, AALP_AA6G242800, AALP_AA6G242900, AALP_AA6G243000, AALP_AA6G243200, AALP_AA6G243400, AALP_AA6G243600,
AALP_AA6G244300, AALP_AA6G244900, AALP_AA6G246600, AALP_AA6G246800, AALP_AA6G247300, AALP_AA6G247400, AALP_AA6G248300, AALP_AA6G249400, AALP_AA6G250000, AALP_AA6G252600, AALP_AA6G253200, AALP_AA6G253300, AALP_AA6G253900, AALP_AA6G254600, AALP_AA6G254700, AALP_AA6G255200, AALP_AA6G255300, AALP_AA6G256000, AALP_AA6G257100, AALP_AA6G257300, AALP_AA6G257600, AALP_AA6G257900, AALP_AA6G258400, AALP_AA6G259500, AALP_AA6G261300,
AALP_AA6G262800, AALP_AA6G263000, AALP_AA6G263100, AALP_AA6G263400, AALP_AA6G263600, AALP_AA6G264700, AALP_AA6G265500, AALP_AA6G265600, AALP_AA6G266600, AALP_AA6G267000, AALP_AA6G267800, AALP_AA6G267900, AALP_AA6G269500, AALP_AA6G269700, AALP_AA6G270900, AALP_AA6G276000, AALP_AA6G278000, AALP_AA6G278200, AALP_AA6G278300, AALP_AA6G278800, AALP_AA6G280100, AALP_AA6G280200, AALP_AA6G282200, AALP_AA6G282900, AALP_AA6G283100,
AALP_AA6G285200, AALP_AA6G285300, AALP_AA6G285400, AALP_AA6G285500, AALP_AA6G285700, AALP_AA6G286400, AALP_AA6G286800, AALP_AA6G287300, AALP_AA6G288900, AALP_AA6G290100, AALP_AA6G290300, AALP_AA6G290600, AALP_AA6G293800, AALP_AA6G294300, AALP_AA6G295000, AALP_AA6G296000, AALP_AA6G297300, AALP_AA6G298900, AALP_AA6G299400, AALP_AA6G301400, AALP_AA6G303400, AALP_AA6G303500, AALP_AA6G304100, AALP_AA6G304200, AALP_AA6G304600,
AALP_AA6G305000, AALP_AA6G305100, AALP_AA6G305500, AALP_AA6G306200, AALP_AA6G306600, AALP_AA6G307200, AALP_AA6G307800, AALP_AA6G308500, AALP_AA6G309100, AALP_AA6G309200, AALP_AA6G309400, AALP_AA6G309600, AALP_AA6G310700, AALP_AA6G310900, AALP_AA6G311000, AALP_AA6G311600, AALP_AA6G311700, AALP_AA6G312300, AALP_AA6G313100, AALP_AA6G313300, AALP_AA6G313400, AALP_AA6G313600, AALP_AA6G314100, AALP_AA6G314300, AALP_AA6G316600,
AALP_AA6G316700, AALP_AA6G317000, AALP_AA6G317700, AALP_AA6G318500, AALP_AA6G319000, AALP_AA6G321300, AALP_AA6G321700, AALP_AA6G322300, AALP_AA6G322600, AALP_AA6G324000, AALP_AA6G324100, AALP_AA6G324800, AALP_AA6G324900, AALP_AA6G325000, AALP_AA6G325300, AALP_AA6G325400, AALP_AA6G325600, AALP_AA6G326800, AALP_AA6G326900, AALP_AA6G327000, AALP_AA6G328800, AALP_AA6G329100, AALP_AA6G329500, AALP_AA6G329700, AALP_AA6G329900,
AALP_AA6G330400, AALP_AA6G330700, AALP_AA6G330800, AALP_AA6G331800, AALP_AA6G332800, AALP_AA6G333000, AALP_AA6G333400, AALP_AA6G333500, AALP_AA6G335100, AALP_AA6G335500, AALP_AA6G336500, AALP_AA6G336800, AALP_AA6G337500, AALP_AA6G338300, AALP_AA6G338400, AALP_AA6G341000, AALP_AA6G341100, AALP_AA6G341200, AALP_AA6G341300, AALP_AA6G342300, AALP_AA6G342500, AALP_AA6G343400, AALP_AA6G343700, AALP_AA6G344100, AALP_AA6G346200,
AALP_AA6G347600, AALP_AA6G348000, AALP_AA6G348300, AALP_AA6G348700, AALP_AA6G349500, AALP_AA6G349900, AALP_AA6G351300, AALP_AA6G351500, AALP_AA6G352100, AALP_AA6G353500, AALP_AA6G353800, AALP_AA6G354400, AALP_AA6G355700, AALP_AA6G358100, AALP_AA6G359700, AALP_AA6G360000, AALP_AA6G360400, AALP_AA6G360600, AALP_AA7G000900, AALP_AA7G001700, AALP_AA7G002200, AALP_AA7G002900, AALP_AA7G003000, AALP_AA7G004500, AALP_AA7G005100,
AALP_AA7G005900, AALP_AA7G008600, AALP_AA7G009300, AALP_AA7G010400, AALP_AA7G011500, AALP_AA7G011700, AALP_AA7G012500, AALP_AA7G013100, AALP_AA7G016900, AALP_AA7G017500, AALP_AA7G017600, AALP_AA7G017700, AALP_AA7G018300, AALP_AA7G019400, AALP_AA7G020800, AALP_AA7G021900, AALP_AA7G022200, AALP_AA7G022300, AALP_AA7G022700, AALP_AA7G024000, AALP_AA7G024400, AALP_AA7G024500, AALP_AA7G025500, AALP_AA7G025800, AALP_AA7G027600,
AALP_AA7G029100, AALP_AA7G029200, AALP_AA7G029500, AALP_AA7G029700, AALP_AA7G030600, AALP_AA7G030700, AALP_AA7G032300, AALP_AA7G032900, AALP_AA7G034600, AALP_AA7G035200, AALP_AA7G036900, AALP_AA7G037100, AALP_AA7G037200, AALP_AA7G038000, AALP_AA7G038400, AALP_AA7G038900, AALP_AA7G041000, AALP_AA7G042100, AALP_AA7G042700, AALP_AA7G043100, AALP_AA7G044500, AALP_AA7G045300, AALP_AA7G046100, AALP_AA7G046600, AALP_AA7G046800,
AALP_AA7G047300, AALP_AA7G047600, AALP_AA7G048300, AALP_AA7G048700, AALP_AA7G049600, AALP_AA7G050300, AALP_AA7G050500, AALP_AA7G051900, AALP_AA7G052300, AALP_AA7G053600, AALP_AA7G053800, AALP_AA7G053900, AALP_AA7G054000, AALP_AA7G054100, AALP_AA7G054700, AALP_AA7G055200, AALP_AA7G055600, AALP_AA7G056500, AALP_AA7G056900, AALP_AA7G057000, AALP_AA7G057200, AALP_AA7G057500, AALP_AA7G059900, AALP_AA7G060000, AALP_AA7G060700,
AALP_AA7G060900, AALP_AA7G061500, AALP_AA7G062900, AALP_AA7G064600, AALP_AA7G065100, AALP_AA7G065900, AALP_AA7G066500, AALP_AA7G067600, AALP_AA7G068700, AALP_AA7G070000, AALP_AA7G070100, AALP_AA7G070200, AALP_AA7G070600, AALP_AA7G071200, AALP_AA7G071400, AALP_AA7G072500, AALP_AA7G072800, AALP_AA7G073700, AALP_AA7G073800, AALP_AA7G074100, AALP_AA7G074400, AALP_AA7G074900, AALP_AA7G075700, AALP_AA7G075800, AALP_AA7G077000,
AALP_AA7G077600, AALP_AA7G078600, AALP_AA7G079000, AALP_AA7G079400, AALP_AA7G079500, AALP_AA7G079900, AALP_AA7G080200, AALP_AA7G080600, AALP_AA7G080700, AALP_AA7G080900, AALP_AA7G081300, AALP_AA7G081900, AALP_AA7G082200, AALP_AA7G083000, AALP_AA7G083200, AALP_AA7G084100, AALP_AA7G084300, AALP_AA7G085000, AALP_AA7G085600, AALP_AA7G085800, AALP_AA7G086700, AALP_AA7G087000, AALP_AA7G088500, AALP_AA7G089700, AALP_AA7G090500,
AALP_AA7G090700, AALP_AA7G091300, AALP_AA7G092200, AALP_AA7G093900, AALP_AA7G094100, AALP_AA7G094600, AALP_AA7G094700, AALP_AA7G094800, AALP_AA7G096400, AALP_AA7G097100, AALP_AA7G097200, AALP_AA7G097300, AALP_AA7G097700, AALP_AA7G098000, AALP_AA7G098100, AALP_AA7G098400, AALP_AA7G098700, AALP_AA7G099000, AALP_AA7G099100, AALP_AA7G099600, AALP_AA7G099900, AALP_AA7G101100, AALP_AA7G101200, AALP_AA7G105200, AALP_AA7G106000,
AALP_AA7G106900, AALP_AA7G107500, AALP_AA7G108400, AALP_AA7G108600, AALP_AA7G110000, AALP_AA7G111800, AALP_AA7G112000, AALP_AA7G112200, AALP_AA7G113500, AALP_AA7G115800, AALP_AA7G116000, AALP_AA7G116100, AALP_AA7G116200, AALP_AA7G116900, AALP_AA7G117000, AALP_AA7G118000, AALP_AA7G118200, AALP_AA7G119600, AALP_AA7G120400, AALP_AA7G120600, AALP_AA7G122200, AALP_AA7G123600, AALP_AA7G124600, AALP_AA7G125300, AALP_AA7G125700,
AALP_AA7G126400, AALP_AA7G127200, AALP_AA7G127400, AALP_AA7G128200, AALP_AA7G128800, AALP_AA7G129100, AALP_AA7G129800, AALP_AA7G130400, AALP_AA7G131000, AALP_AA7G131100, AALP_AA7G131500, AALP_AA7G132300, AALP_AA7G132700, AALP_AA7G133200, AALP_AA7G133300, AALP_AA7G133800, AALP_AA7G134700, AALP_AA7G136100, AALP_AA7G136400, AALP_AA7G136700, AALP_AA7G137000, AALP_AA7G137100, AALP_AA7G137400, AALP_AA7G137800, AALP_AA7G138100
